Solute transport > carrier-mediated transport > DMT superfamily > NST-TPT group > nucleotide sugar transporter (UUAT)
Tripterygium wilfordii, MapMan bin assignment (PLAZA 5.0)

Identifier: 24.2.1.1.11
Parent bin: Solute transport > carrier-mediated transport > DMT superfamily > NST-TPT group

Genes assigned to this bin (6):
- TWI74G1372
- TWI60G0324
- TWI79G0278
- TWI09G0662
- TWI73G0657
- TWI53G0098
